D-gluconate degradation in Talaromyces amestolkiae

Class: Carbohydrate acid metabolism. Proteins placed by automatic annotation (unreviewed entries).

Member: gluconokinase (EC 2.7.1.12). Genes: BHQ10_001687 (A0A364KQ65), BHQ10_005133 (A0A364L046)
  D-gluconate + ATP = 6-phospho-D-gluconate + ADP + H(+) [RHEA:19433]
